Pathway: Citrate cycle (TCA cycle) - Natrinema longum
KEGG pathway hlo00020
Organism: Natrinema longum (Prokaryotes > Archaea > Methanobacteriota > Natrinema)
Projected from a reference pathway through KEGG orthologs, so not all of it need apply to this organism.
Class: Metabolism > Carbohydrate metabolism

Citrate cycle (TCA cycle, Krebs cycle) (module M00009, complete in this genome):
1. Acetyl-CoA + Oxaloacetate <=> Citrate. Citrate + CoA <=> Acetyl-CoA + H2O + Oxaloacetate (R00351, EC 2.3.3.5). Catalysed by 2-methylcitrate synthase: J0X27_13705.
2. Citrate <=> Isocitrate. Citrate <=> cis-Aconitate + H2O (R01325, EC 4.2.1.3). Catalysed by aconitate hydratase A / 2-methylisocitrate dehydratase: acnA (J0X27_02615), J0X27_05435. Then: Isocitrate <=> cis-Aconitate + H2O (R01900, EC 4.2.1.3). Catalysed by aconitate hydratase A / 2-methylisocitrate dehydratase: acnA, J0X27_05435. Alternatively: Citrate <=> Isocitrate (R01324, EC 4.2.1.3). Catalysed by aconitate hydratase A / 2-methylisocitrate dehydratase: acnA, J0X27_05435.
3. Isocitrate => 2-Oxoglutarate. Isocitrate + NADP+ <=> Oxalosuccinate + NADPH + H+ (R01899, EC 1.1.1.42). Catalysed by isocitrate dehydrogenase: icd (J0X27_09940). Then: Oxalosuccinate <=> 2-Oxoglutarate + CO2 (R00268, EC 1.1.1.42). Catalysed by isocitrate dehydrogenase: icd. Alternatively: Isocitrate + NADP+ <=> 2-Oxoglutarate + CO2 + NADPH + H+ (R00267, EC 1.1.1.42). Catalysed by isocitrate dehydrogenase: icd.
4. 2-Oxoglutarate + Enzyme N6-(lipoyl)lysine => [Dihydrolipoyllysine-residue succinyltransferase] S-succinyldihydrolipoyllysine. Reaction R00621 then R03316 or R01700. No gene is listed for this step.
5. [Dihydrolipoyllysine-residue succinyltransferase] S-succinyldihydrolipoyllysine <=> Succinyl-CoA + Enzyme N6-(dihydrolipoyl)lysine. Reaction R02570. No gene is listed for this step.
6. Enzyme N6-(dihydrolipoyl)lysine <=> Enzyme N6-(lipoyl)lysine. Enzyme N6-(dihydrolipoyl)lysine + NAD+ <=> Enzyme N6-(lipoyl)lysine + NADH + H+ (R07618, EC 1.8.1.4). Catalysed by dihydrolipoyl dehydrogenase: lpdA (J0X27_07820).
* Alternative to steps 4-5: 2-Oxoglutarate <=> Succinyl-CoA. 2 Reduced ferredoxin + Succinyl-CoA + CO2 + 2 H+ <=> 2 Oxidized ferredoxin + 2-Oxoglutarate + CoA (R01197, EC 1.2.7.11, 1.2.7.3). Catalysed by 2-oxoglutarate/2-oxoacid ferredoxin oxidoreductase subunit alpha: J0X27_01175; 2-oxoglutarate/2-oxoacid ferredoxin oxidoreductase subunit beta: J0X27_01180.
7. Succinyl-CoA <=> Succinate. ATP + Succinate + CoA <=> ADP + Orthophosphate + Succinyl-CoA (R00405, EC 6.2.1.5). Catalysed by succinyl-CoA synthetase alpha subunit: sucD (J0X27_00255); succinyl-CoA synthetase beta subunit: sucC (J0X27_00260).
8. Succinate <=> Fumarate. Quinone + Succinate <=> Hydroquinone + Fumarate (R02164, EC 1.3.5.1). Catalysed by succinate dehydrogenase flavoprotein subunit: J0X27_03740, J0X27_16195; succinate dehydrogenase iron-sulfur subunit: J0X27_03735; succinate dehydrogenase cytochrome b subunit: sdhC (J0X27_03725); succinate dehydrogenase membrane anchor subunit: J0X27_03730.
9. Fumarate <=> (S)-Malate. (S)-Malate <=> Fumarate + H2O (R01082, EC 4.2.1.2). Catalysed by fumarate hydratase, class II: J0X27_00660.
10. (S)-Malate <=> Oxaloacetate. (S)-Malate + NAD+ <=> Oxaloacetate + NADH + H+ (R00342, EC 1.1.1.37). Catalysed by malate dehydrogenase: J0X27_08955.

Pyruvate oxidation, pyruvate => acetyl-CoA (module M00307, complete in this genome):
1. Pyruvate + Thiamin diphosphate => 2-(alpha-Hydroxyethyl)thiamine diphosphate. Pyruvate + Thiamin diphosphate <=> 2-(alpha-Hydroxyethyl)thiamine diphosphate + CO2 (R00014, EC 1.2.4.1). Catalysed by pyruvate dehydrogenase E1 component subunit alpha: pdhA (J0X27_06890), pdhA (J0X27_07920); pyruvate dehydrogenase E1 component subunit beta: J0X27_07915.
2. 2-(alpha-Hydroxyethyl)thiamine diphosphate + Enzyme N6-(lipoyl)lysine <=> [Dihydrolipoyllysine-residue acetyltransferase] S-acetyldihydrolipoyllysine + Thiamin diphosphate (R03270, EC 1.2.4.1). Catalysed by pyruvate dehydrogenase E1 component subunit alpha: pdhA; pyruvate dehydrogenase E1 component subunit beta: J0X27_07915.
3. [Dihydrolipoyllysine-residue acetyltransferase] S-acetyldihydrolipoyllysine <=> Acetyl-CoA + Enzyme N6-(dihydrolipoyl)lysine. Acetyl-CoA + Enzyme N6-(dihydrolipoyl)lysine <=> CoA + [Dihydrolipoyllysine-residue acetyltransferase] S-acetyldihydrolipoyllysine (R02569, EC 2.3.1.12). Catalysed by pyruvate dehydrogenase E2 component (dihydrolipoyllysine-residue acetyltransferase): J0X27_07910.
* Alternative to steps 1-3: Pyruvate => Acetyl-CoA. Pyruvate + CoA + NAD+ <=> Acetyl-CoA + CO2 + NADH + H+ (R00209, EC 1.2.1.104). Catalysed by pyruvate dehydrogenase E1 component subunit alpha: pdhA; pyruvate dehydrogenase E1 component subunit beta: J0X27_07915; dihydrolipoyl dehydrogenase: lpdA; pyruvate dehydrogenase E2 component (dihydrolipoyllysine-residue acetyltransferase): J0X27_07910. Alternatively: 2 Reduced ferredoxin + Acetyl-CoA + CO2 + 2 H+ <=> 2 Oxidized ferredoxin + Pyruvate + CoA (R01196, EC 1.2.7.1, 1.2.7.11). Catalysed by pyruvate ferredoxin oxidoreductase alpha subunit: J0X27_15455; pyruvate ferredoxin oxidoreductase beta subunit: J0X27_15460; 2-oxoglutarate/2-oxoacid ferredoxin oxidoreductase subunit alpha: J0X27_01175; 2-oxoglutarate/2-oxoacid ferredoxin oxidoreductase subunit beta: J0X27_01180.
4. Enzyme N6-(dihydrolipoyl)lysine <=> Enzyme N6-(lipoyl)lysine. Reaction R07618 (lpdA), as in step 6 of module M00009.

Further reactions:
* Oxaloacetate => Phosphoenolpyruvate. ATP + Oxaloacetate <=> ADP + Phosphoenolpyruvate + CO2 (R00341, EC 4.1.1.49). Catalysed by phosphoenolpyruvate carboxykinase (ATP): J0X27_15885.

Modules complete in this genome:
* Citrate cycle, first carbon oxidation, oxaloacetate => 2-oxoglutarate (M00010)
* Citrate cycle, second carbon oxidation, 2-oxoglutarate => oxaloacetate (M00011)
* Gluconeogenesis, oxaloacetate => fructose-6P (M00003)
* Citrate cycle (TCA cycle, Krebs cycle) (M00009)
* Pyruvate oxidation, pyruvate => acetyl-CoA (M00307)
